Aminoacyl-tRNA synthetases in Plesiomonas shigelloides MS-17-188

Genome GCF_003019855.1 (Gammaproteobacteria); 20 of 26 orthologous groups present.

- AlaS, Alanyl-tRNA synthetase (COG0013; EC 6.1.1.7): C7R88_RS14700 (WP_106911933.1, 875 aa)
  tRNA(Ala) + L-alanine + ATP = L-alanyl-tRNA(Ala) + AMP + diphosphate
- AsnS, Aspartyl/asparaginyl-tRNA synthetase (COG0017; EC 6.1.1.22): C7R88_RS04390 (WP_106912071.1, 466 aa)
  tRNA(Asn) + L-asparagine + ATP = L-asparaginyl-tRNA(Asn) + AMP + diphosphate + H(+)
- ArgS, Arginyl-tRNA synthetase (COG0018; EC 6.1.1.19): C7R88_RS05165 (WP_010861947.1, 577 aa)
  tRNA(Arg) + L-arginine + ATP = L-arginyl-tRNA(Arg) + AMP + diphosphate
- AspS, Aspartyl-tRNA synthetase (COG0173; EC 6.1.1.12): C7R88_RS05100 (WP_010861934.1, 589 aa)
  tRNA(Asp) + L-aspartate + ATP = L-aspartyl-tRNA(Asp) + AMP + diphosphate
- CysS, Cysteinyl-tRNA synthetase (COG0215; EC 6.1.1.16): C7R88_RS06120 (WP_106911131.1, 461 aa)
  tRNA(Cys) + L-cysteine + ATP = L-cysteinyl-tRNA(Cys) + AMP + diphosphate
- GlyS, Glycyl-tRNA synthetase beta subunit (COG0751; EC 6.1.1.14): C7R88_RS10870 (WP_106911589.1, 690 aa)
  tRNA(Gly) + glycine + ATP = glycyl-tRNA(Gly) + AMP + diphosphate
- GlyQ, Glycyl-tRNA synthetase alpha subunit (COG0752; EC 6.1.1.14): C7R88_RS10875 (WP_010863024.1, 309 aa)
  tRNA(Gly) + glycine + ATP = glycyl-tRNA(Gly) + AMP + diphosphate
- HisS, Histidyl-tRNA synthetase (COG0124; EC 6.1.1.21): C7R88_RS07760 (WP_106911302.1, 423 aa), C7R88_RS13600 (WP_106911840.1, 417 aa)
  tRNA(His) + L-histidine + ATP = L-histidyl-tRNA(His) + AMP + diphosphate + H(+)
- IleS, Isoleucyl-tRNA synthetase (COG0060; EC 6.1.1.5): C7R88_RS13390 (WP_106911826.1, 936 aa)
  tRNA(Ile) + L-isoleucine + ATP = L-isoleucyl-tRNA(Ile) + AMP + diphosphate
- LeuS, Leucyl-tRNA synthetase (COG0495; EC 6.1.1.4): C7R88_RS15190 (WP_039045529.1, 861 aa)
  tRNA(Leu) + L-leucine + ATP = L-leucyl-tRNA(Leu) + AMP + diphosphate
- LysU, Lysyl-tRNA synthetase (class II) (COG1190; EC 6.1.1.6): C7R88_RS13090 (WP_010864639.1, 504 aa)
  tRNA(Lys) + L-lysine + ATP = L-lysyl-tRNA(Lys) + AMP + diphosphate
- MetG, Methionyl-tRNA synthetase (COG0143; EC 6.1.1.10): C7R88_RS01210 (WP_106910549.1, 681 aa)
  tRNA(Met) + L-methionine + ATP = L-methionyl-tRNA(Met) + AMP + diphosphate
- PheS, Phenylalanyl-tRNA synthetase alpha subunit (COG0016; EC 6.1.1.20): C7R88_RS03060 (WP_010863566.1, 328 aa)
  tRNA(Phe) + L-phenylalanine + ATP = L-phenylalanyl-tRNA(Phe) + AMP + diphosphate + H(+)
- PheT, Phenylalanyl-tRNA synthetase beta subunit (COG0072; EC 6.1.1.20): C7R88_RS03065 (WP_106910772.1, 795 aa)
  tRNA(Phe) + L-phenylalanine + ATP = L-phenylalanyl-tRNA(Phe) + AMP + diphosphate + H(+)
- ProS, Prolyl-tRNA synthetase (COG0442; EC 6.1.1.15): C7R88_RS13990 (WP_106911859.1, 572 aa)
  tRNA(Pro) + L-proline + ATP = L-prolyl-tRNA(Pro) + AMP + diphosphate
- SerS, Seryl-tRNA synthetase (COG0172; EC 6.1.1.11): C7R88_RS04195 (WP_039045318.1, 429 aa)
  (1) tRNA(Ser) + L-serine + ATP = L-seryl-tRNA(Ser) + AMP + diphosphate + H(+). (2) tRNA(Sec) + L-serine + ATP = L-seryl-tRNA(Sec) + AMP + diphosphate + H(+)
- TrpS, Tryptophanyl-tRNA synthetase (COG0180; EC 6.1.1.2): C7R88_RS09585 (WP_039045979.1, 340 aa)
  tRNA(Trp) + L-tryptophan + ATP = L-tryptophyl-tRNA(Trp) + AMP + diphosphate + H(+)
- TyrS, Tyrosyl-tRNA synthetase (COG0162; EC 6.1.1.1): C7R88_RS08500 (WP_010862557.1, 400 aa)
  tRNA(Tyr) + L-tyrosine + ATP = L-tyrosyl-tRNA(Tyr) + AMP + diphosphate + H(+)
- ThrS, Threonyl-tRNA synthetase (COG0441; EC 6.1.1.3): C7R88_RS03040 (WP_064977733.1, 642 aa)
  tRNA(Thr) + L-threonine + ATP = L-threonyl-tRNA(Thr) + AMP + diphosphate + H(+)
- ValS, Valyl-tRNA synthetase (COG0525; EC 6.1.1.9): C7R88_RS08340 (WP_047708791.1, 951 aa)
  tRNA(Val) + L-valine + ATP = L-valyl-tRNA(Val) + AMP + diphosphate
Not found in this genome: GatA (COG0154), GatB (COG0064), GatC (COG0721), GRS1 (COG0423), LysS (COG1384), SepRS (COG2024)
